One subsystem of EMBL GEMs Pelosinus fermentans JBW45, a genome-scale metabolic model of Pelosinus fermentans JBW45: 19 reactions and 13 genes.
The model file names no subsystems; reactions are grouped by the subsystem or pathway that their identifiers have in BiGG, VMH, KEGG or MetaCyc, so a group may be only a fragment of its pathway.

- 2-Amino-4-hydroxy-6-(erythro-1,2,3-trihydroxypropyl)dihydropteridine triphosphate + 3 H2O -> Dihydroneopterin + 2 H+ + 3 Phosphate in the cytosol. Alkaline phosphatase  Dihydroneopterin (EC 3.1.3.1), encoded by WP_007960316.1.
- 2 H+ + 5forthf c -> 5,10-Methenyltetrahydrofolate + Ammonium in the cytosol. Formimidoyltransferase cyclodeaminase reversible (EC 4.3.1.4), no gene assigned.
- H2O + 5,10-Methenyltetrahydrofolate <-> 10-Formyltetrahydrofolate + H+ in the cytosol. Methenyltetrahydrofolate cyclohydrolase (EC 3.5.4.9), encoded by WP_007952710.1 or WP_007955286.1 or WP_082076226.1.
- 5,10-Methylenetetrahydrofolate + NADP+ <-> 5,10-Methenyltetrahydrofolate + NADPH in the cytosol. Methylenetetrahydrofolate dehydrogenase (NADP) (EC 1.5.1.5), encoded by WP_007952710.1.
- H2O + 5,10-Methenyltetrahydrofolate -> 5-Formyltetrahydrofolate + H+ in the cytosol. Tetrahydrofolate aminomethyltransferase (EC 2.1.2.10), encoded by WP_007958817.1.
- 5-Formyltetrahydrofolate + H+ -> H2O + 5,10-Methenyltetrahydrofolate in the cytosol. Aminomethyltransferase (EC 2.1.2.10), encoded by WP_007952865.1.
- 5-Formyltetrahydrofolate + ATP -> ADP + 5,10-Methenyltetrahydrofolate + Phosphate in the cytosol. 5 formethyltetrahydrofolate cyclo ligase (EC 6.3.3.2), encoded by WP_007952865.1.
- 5-Formyltetrahydrofolate + L-Glutamate + H+ -> 5,6,7,8-Tetrahydrofolate + N-Formyl-L-glutamate in the cytosol. 5-Formyltetrahydrofolate (EC 2.1.2.5), encoded by WP_007955289.1.
- ATP + Formate + 5,6,7,8-Tetrahydrofolate -> 10-Formyltetrahydrofolate + ADP + Phosphate in the cytosol. Formate-tetrahydrofolate ligase (EC 6.3.4.3), encoded by WP_007952710.1 or WP_007952711.1.
- L-Glutamate + 5forthf c <-> H+ + 5,6,7,8-Tetrahydrofolate + N-Formimidoyl-L-glutamate in the cytosol. Formimidoyltransferase cyclodeaminase (EC 4.3.1.4), encoded by WP_007955289.1.
- Glycolaldehyde + H2O + NAD+ -> Glycolate + 2 H+ + NADH in the cytosol. Glycolaldehyde dehydrogenase (EC 1.2.1.21), no gene assigned.
- ATP + 2 Amino 4 hydroxy 6 hydroxymethyl 7 8 dihydropteridine -> AMP + H+ + 2 Amino 4 hydroxy 6 hydroxymethyl 7 8 dihydropteridine diphosphate in the cytosol. 2-amino-4-hydroxy-6-hydroxymethyldihydropteridine diphosphokinase, encoded by WP_007953656.1 or WP_036680314.1.
- 4-Aminobenzoate + 2 Amino 4 hydroxy 6 hydroxymethyl 7 8 dihydropteridine diphosphate -> Dihydropteroate + Diphosphate in the cytosol. Dihydropteroate synthase (EC 2.5.1.15), encoded by WP_007953659.1.
- 5,10-Methylenetetrahydrofolate + NAD+ -> 5,10-Methenyltetrahydrofolate + NADH in the cytosol. Methylenetetrahydrofolate dehydrogenase  NAD (EC 1.5.1.15), encoded by WP_007952710.1.
- 2 H+ + 5,10-Methylenetetrahydrofolate + NADH -> 5-Methyltetrahydrofolate + NAD+ in the cytosol. 5,10-methylenetetrahydrofolate reductase (NADH) (EC 1.5.1.20), encoded by WP_007954696.1.
- H+ + 5,10-Methylenetetrahydrofolate + NADH -> 5-Methyltetrahydrofolate + NAD+ in the cytosol. 5,10-methylenetetrahydrofolate reductase (NADH) (EC 1.5.1.20), encoded by WP_007954696.1.
- 2 H+ + 5,10-Methylenetetrahydrofolate + NADPH -> 5-Methyltetrahydrofolate + NADP+ in the cytosol. 5 10 methylenetetrahydrofolatereductase  NADPH (EC 1.5.1.20), encoded by WP_007954696.1.
- 7,8-Dihydrofolate + NADP+ <-> NADPH + Folate in the cytosol. Dihydrofolate reductase, no gene assigned.
- NADPH + Folate -> 7,8-Dihydrofolate + NADP+ in the cytosol. Folate reductase (EC 1.5.1.3), encoded by WP_007960209.1.

Subsystem: Folate Metabolism